Molybdopterin biosynthesis in Streptomyces murinus

Class: Cofactor biosynthesis. Proteins placed by automatic annotation (unreviewed entries).

Member: molybdopterin molybdotransferase (EC 2.10.1.1). Genes: HDA42_003346 (A0A7W3NP70), HDA42_003989 (A0A7W3RM87)
  adenylyl-molybdopterin + molybdate = Mo-molybdopterin + AMP + H(+) [RHEA:35047]
Member: GTP 3',8-cyclase (EC 4.1.99.22). Genes: moaA (HDA42_002017, A0A7W3NLQ6)
  GTP + AH2 + S-adenosyl-L-methionine = (8S)-3',8-cyclo-7,8-dihydroguanosine 5'-triphosphate + 5'-deoxyadenosine + L-methionine + A + H(+) [RHEA:49576]
Member: cyclic pyranopterin monophosphate synthase (EC 4.6.1.17). Genes: moaC (HDA42_003345, A0A7W3NPA7)
  (8S)-3',8-cyclo-7,8-dihydroguanosine 5'-triphosphate = cyclic pyranopterin phosphate + diphosphate [RHEA:49580]
Other members. Genes: HDA42_003344 (A0A7W3RLK0)
